UDP-alpha-D-glucuronate biosynthesis in Thermomonas haemolytica

Class: Nucleotide-sugar biosynthesis. Proteins placed by automatic annotation (unreviewed entries).

Sub-pathway: UDP-alpha-D-glucuronate from UDP-alpha-D-glucose
Step 1 of 1: UDP-glucose 6-dehydrogenase (EC 1.1.1.22). Genes: EDC34_104216 (A0A4R3N7K6)
  UDP-alpha-D-glucose + 2 NAD(+) + H2O = UDP-alpha-D-glucuronate + 2 NADH + 3 H(+) [RHEA:23596]
